[NiFe] hydrogenase maturation in Parabacteroides chinchillae

Class: Protein modification. Proteins placed by automatic annotation (unreviewed entries).

Member. Genes: SAMN05444001_1104 (A0A8G2BX94)
  C-terminal L-cysteinyl-[HypE protein] + carbamoyl phosphate + ATP + H2O = C-terminal S-carboxamide-L-cysteinyl-[HypE protein] + AMP + phosphate + diphosphate + H(+) [RHEA:55636]
